Organism: Affinirhizobium straminoryzae. Proteins placed by automatic annotation (unreviewed entries).

Sub-pathway: UDP-alpha-D-glucuronate from UDP-alpha-D-glucose
Step 1 of 1: UDP-glucose 6-dehydrogenase (EC 1.1.1.22). Genes: FNA46_10395 (A0A549TBC4)
  UDP-alpha-D-glucose + 2 NAD(+) + H2O = UDP-alpha-D-glucuronate + 2 NADH + 3 H(+) [RHEA:23596]

Pathway: UDP-alpha-D-glucuronate biosynthesis (nucleotide-sugar biosynthesis) in Affinirhizobium straminoryzae.
